Organism: Mycena indigotica. Proteins placed by automatic annotation (unreviewed entries).

Sub-pathway: dUMP from dCTP (dUTP route)
Step 2 of 2: dUTP diphosphatase (EC 3.6.1.23). Genes: MIND_00717900 (A0A8H6W6W8)
  dUTP + H2O = dUMP + diphosphate + H(+) [RHEA:10248]

Pathway: dUMP biosynthesis (pyrimidine metabolism) in Mycena indigotica.
